Pathway: Glycerophospholipid metabolism - Campylobacter peloridis
KEGG pathway cpel00564
Organism: Campylobacter peloridis (Prokaryotes > Bacteria > Campylobacterota > Campylobacter)
Projected from a reference pathway through KEGG orthologs, so not all of it need apply to this organism.
Class: Metabolism > Lipid metabolism

Phosphatidylcholine (PC) biosynthesis, PE => PC (module M00091, complete in this genome)
Step 1: Phosphatidylethanolamine => Phosphatidyl-N-methylethanolamine. S-Adenosyl-L-methionine + Phosphatidylethanolamine <=> S-Adenosyl-L-homocysteine + Phosphatidyl-N-methylethanolamine (R02056, EC 2.1.1.17). Catalysed by phosphatidylethanolamine/phosphatidyl-N-methylethanolamine N-methyltransferase: CPEL_0604.
Step 2: Phosphatidyl-N-methylethanolamine => Phosphatidyl-N-dimethylethanolamine. S-Adenosyl-L-methionine + Phosphatidyl-N-methylethanolamine <=> S-Adenosyl-L-homocysteine + Phosphatidyl-N-dimethylethanolamine (R03424, EC 2.1.1.71). Catalysed by phosphatidylethanolamine/phosphatidyl-N-methylethanolamine N-methyltransferase: CPEL_0604.
Step 3: Phosphatidyl-N-dimethylethanolamine => Phosphatidylcholine. S-Adenosyl-L-methionine + Phosphatidyl-N-dimethylethanolamine <=> S-Adenosyl-L-homocysteine + Phosphatidylcholine (R01320, EC 2.1.1.71). Catalysed by phosphatidylethanolamine/phosphatidyl-N-methylethanolamine N-methyltransferase: CPEL_0604.

Phosphatidylethanolamine (PE) biosynthesis, PA => PS => PE (module M00093, complete in this genome)
Step 1: Phosphatidate => CDP-diacylglycerol. CTP + Phosphatidate <=> Diphosphate + CDP-diacylglycerol (R01799, EC 2.7.7.41). Catalysed by phosphatidate cytidylyltransferase: cdsA (CPEL_1635).
Step 2: CDP-diacylglycerol => Phosphatidylserine. CDP-diacylglycerol + L-Serine <=> CMP + Phosphatidylserine (R01800, EC 2.7.8.8). Catalysed by CDP-diacylglycerol---serine O-phosphatidyltransferase: pssA (CPEL_1369).
Step 3: Phosphatidylserine => Phosphatidylethanolamine. Phosphatidylserine <=> Phosphatidylethanolamine + CO2 (R02055, EC 4.1.1.65). Catalysed by phosphatidylserine decarboxylase: psd (CPEL_0528), CPEL_1368.

Further reactions
1,2-Diacyl-sn-glycerol => Phosphatidate. ATP + 1,2-Diacyl-sn-glycerol <=> ADP + Phosphatidate (R02240, EC 2.7.1.107). Catalysed by diacylglycerol kinase (ATP): dgkA (CPEL_0046).
Phosphatidylcholine => 1-Acyl-sn-glycero-3-phosphocholine. Phosphatidylcholine + H2O <=> 1-Acyl-sn-glycero-3-phosphocholine + Fatty acid (R01315, EC 3.1.1.4). Catalysed by phospholipase A1/A2: pldA (CPEL_1639).
Phosphatidylcholine => 2-Acyl-sn-glycero-3-phosphocholine. Phosphatidylcholine + H2O <=> 2-Acyl-sn-glycero-3-phosphocholine + Fatty acid (R01316, EC 3.1.1.32). Catalysed by phospholipase A1/A2: pldA.
sn-Glycerol 3-phosphate <=> Glycerone phosphate. sn-Glycerol 3-phosphate + NAD+ <=> Glycerone phosphate + NADH + H+ (R00842, EC 1.1.1.94). Catalysed by glycerol-3-phosphate dehydrogenase (NAD(P)+): gpsA (CPEL_1321).
1-Acyl-sn-glycerol 3-phosphate => Phosphatidate. Phosphatidate + CoA <=> 1-Acyl-sn-glycerol 3-phosphate + Acyl-CoA (R02241, EC 2.3.1.51). Catalysed by 1-acyl-sn-glycerol-3-phosphate acyltransferase: plsC (CPEL_0774).
sn-Glycerol 3-phosphate <=> Glycerone phosphate. sn-Glycerol 3-phosphate + NADP+ <=> Glycerone phosphate + NADPH + H+ (R00844, EC 1.1.1.94). Catalysed by glycerol-3-phosphate dehydrogenase (NAD(P)+): gpsA.
sn-Glycerol 3-phosphate => 1-Acyl-sn-glycerol 3-phosphate. Acyl phosphate + sn-Glycerol 3-phosphate <=> 1-Acyl-sn-glycerol 3-phosphate + Orthophosphate (R12241, EC 2.3.1.275). Catalysed by acyl phosphate:glycerol-3-phosphate acyltransferase: plsY (CPEL_0182).
Phosphatidylserine => 2-Acyl-sn-glycero-3-phosphoserine. Phosphatidylserine + H2O <=> 2-Acyl-sn-glycero-3-phosphoserine + Fatty acid (R04034, EC 3.1.1.32). Catalysed by phospholipase A1/A2: pldA.
Phosphatidylethanolamine => 1-Acyl-sn-glycero-3-phosphoethanolamine. Phosphatidylethanolamine + H2O <=> 1-Acyl-sn-glycero-3-phosphoethanolamine + Fatty acid (R02053, EC 3.1.1.4). Catalysed by phospholipase A1/A2: pldA.
Phosphatidylethanolamine => 2-Acyl-sn-glycero-3-phosphoethanolamine. Phosphatidylethanolamine + H2O <=> 2-Acyl-sn-glycero-3-phosphoethanolamine + Fatty acid (R02054, EC 3.1.1.32). Catalysed by phospholipase A1/A2: pldA.
2-Acyl-sn-glycero-3-phosphoethanolamine => Phosphatidylethanolamine. Acyl-[acyl-carrier protein] + 2-Acyl-sn-glycero-3-phosphoethanolamine <=> Acyl-carrier protein + Phosphatidylethanolamine (R04864, EC 2.3.1.40). Catalysed by acyl-[acyl-carrier-protein]-phospholipid O-acyltransferase / long-chain-fatty-acid--[acyl-carrier-protein] ligase: aas (CPEL_1021).
CDP-diacylglycerol => Phosphatidylglycerophosphate. CDP-diacylglycerol + sn-Glycerol 3-phosphate <=> CMP + Phosphatidylglycerophosphate (R01801, EC 2.7.8.5). Catalysed by CDP-diacylglycerol---glycerol-3-phosphate 3-phosphatidyltransferase: pgsA (CPEL_0691).
Phosphatidylglycerophosphate => Phosphatidylglycerol. Phosphatidylglycerophosphate + H2O <=> Phosphatidylglycerol + Orthophosphate (R02029, EC 3.1.3.27). Catalysed by phosphatidylglycerophosphatase A: pgpA (CPEL_0248).

Modules complete in this genome
Phosphatidylcholine (PC) biosynthesis, PE => PC (M00091)
Phosphatidylethanolamine (PE) biosynthesis, PA => PS => PE (M00093)
